Lysine metabolism in Stackebrandtia nassauensis DSM 44728
Subsystem of EMBL GEMs Stackebrandtia nassauensis DSM 44728, a genome-scale metabolic model of Stackebrandtia nassauensis DSM 44728. It holds 6 reactions and 5 genes.
The model file names no subsystems; reactions are grouped by the subsystem or pathway that their identifiers have in BiGG, VMH, KEGG or MetaCyc, so a group may be only a fragment of its pathway.

1. Lysine oxygenase (LYSMO), EC 1.13.12.2
   L-Lysine + O2 → CO2 + H+ + H2O + 5-Aminopentanamide  (cytosol)
   Genes: WP_013016104.1

2. APENTAMAH, EC 3.5.1.30
   H2O + 5-Aminopentanamide → 5-Aminopentanoate + Ammonia  (cytosol)
   Genes: WP_041624807.1

3. 5-aminopentanoate:2-oxoglutarate aminotransferase (APTNAT), EC 2.6.1.48
   2-Oxoglutarate + 5-Aminopentanoate ⇌ L-Glutamate + 5-Oxopentanoate  (cytosol)
   Genes: WP_013017183.1

4. Glutarate-semialdehyde:NAD+ oxidoreductase (OXPTNDH), EC 1.2.1.20
   H2O + Nicotinamide adenine dinucleotide + 5-Oxopentanoate → 2 H+ + Nicotinamide adenine dinucleotide - reduced + Glutarate  (cytosol)
   Genes: WP_013017182.1 or WP_013019391.1

5. Glutaryl-CoA synthetase (GLCOAS), EC 6.2.1.6
   ATP + Coenzyme A + Glutarate → ADP + Phosphate + Glutaryl-CoA  (cytosol)

6. Glutaryl-CoA dehydrogenase (citosol) (GLUTCOADHc), EC 1.3.99.7
   Flavin adenine dinucleotide oxidized + H+ + Glutaryl-CoA → Crotonoyl-CoA + CO2 + Flavin adenine dinucleotide reduced  (cytosol)